Glycerophospholipid metabolism in Cystobacter ferrugineus

Class: Membrane lipid metabolism. Proteins placed by automatic annotation (unreviewed entries).

Member: glycerol-3-phosphate dehydrogenase [NAD(P)(+)] (EC 1.1.1.94); glycerol-3-phosphate dehydrogenase (NAD(+)) (EC 1.1.1.8). Genes: gpsA (BON30_44325, A0A1L9AWG9)
  sn-glycerol 3-phosphate + NAD(+) = dihydroxyacetone phosphate + NADH + H(+) [RHEA:11092]
  sn-glycerol 3-phosphate + NADP(+) = dihydroxyacetone phosphate + NADPH + H(+) [RHEA:11096]
